# Chromatin organisation > nucleosome remodeling > ISWI chromatin remodeling complexes > ISWI-CDM complex

Organism: Avicennia marina
Source: MapMan bin assignment (PLAZA 5.0)

Chromatin organisation > nucleosome remodeling > ISWI chromatin remodeling complexes > ISWI-CDM complex > component DDP (3):
- MSTRG.21358
- MSTRG.21070
- MSTRG.17625

Chromatin organisation > nucleosome remodeling > ISWI chromatin remodeling complexes > ISWI-CDM complex > component MSI3 (1):
MSTRG.16904

Identifier: 12.4.2.2
Parent bin: Chromatin organisation > nucleosome remodeling > ISWI chromatin remodeling complexes
Child terms with annotated genes: Chromatin organisation > nucleosome remodeling > ISWI chromatin remodeling complexes > ISWI-CDM complex > component DDP (3); Chromatin organisation > nucleosome remodeling > ISWI chromatin remodeling complexes > ISWI-CDM complex > component MSI3 (1)
